Organism: Vanilla planifolia
Source: MapMan bin assignment (PLAZA 5.0)

UDP-N-acetylmuramic acid formation (2):
HPP92_024422, HPP92_024759

UDP-N-acetylmuramic acid pentapeptide formation (9):
HPP92_002525, HPP92_008493, HPP92_008494, HPP92_013852, HPP92_013866, HPP92_014728, HPP92_015183, HPP92_020853, HPP92_023777

GlcNAc:UDP-N-acetylmuramic acid pentapeptide-PP-undecaprenol formation (5):
HPP92_008747, HPP92_017197, HPP92_021321, HPP92_023400, HPP92_027335

Cross-linking (3):
HPP92_005840, HPP92_005846, HPP92_027951

MapMan bin: Cell cycle organisation > organelle division > plastid division > peptidoglycan system
Identifier: 13.6.1.8
Parent bin: Cell cycle organisation > organelle division > plastid division
Child terms with annotated genes: Cell cycle organisation > organelle division > plastid division > peptidoglycan system > UDP-N-acetylmuramic acid formation (2); Cell cycle organisation > organelle division > plastid division > peptidoglycan system > UDP-N-acetylmuramic acid pentapeptide formation (9); Cell cycle organisation > organelle division > plastid division > peptidoglycan system > GlcNAc:UDP-N-acetylmuramic acid pentapeptide-PP-undecaprenol formation (5); Cell cycle organisation > organelle division > plastid division > peptidoglycan system > peptidoglycan cross-linking (3)
